# beta-Lactam resistance - Fusobacterium periodonticum
KEGG pathway fpei01501
Organism: Fusobacterium periodonticum (Prokaryotes > Bacteria > Fusobacteriota > Fusobacterium)
Projected from a reference pathway through KEGG orthologs, so not all of it need apply to this organism.
Class: Human Diseases > Drug resistance: antimicrobial

Interactions and regulation (reference wiring, genes placed by orthology)
  Key: -> activation, -| inhibition, => induced expression, =| repressed expression, --- binding, -+- dissociation, ..> indirect effect, -/- lost interaction, ... state change.
  beta-Lactam antibiotics -| C4N17_01625 [mrcA]; mrdA

Genes
  C4N17_01625: penicillin-binding protein [K05366; EC 2.4.99.28, 3.4.16.4]
  mrdA (C4N17_04870): penicillin-binding protein 2 [K05515; EC 3.4.16.4]
